A KEGG organism pathway
Organism: Bizionia sp. M204 (Prokaryotes > Bacteria > Bacteroidota > Bizionia)
Projected from a reference pathway through KEGG orthologs, so not all of it need apply to this organism.

Reaction sequence 1 (genes listed for only part of it):
1. L-Tryptophan => L-Formylkynurenine. L-Tryptophan + Oxygen <=> L-Formylkynurenine (R00678, EC 1.13.11.11). Catalysed by tryptophan 2,3-dioxygenase: GMA17_11895.
2. L-Formylkynurenine => L-Kynurenine. Reaction R01959. No gene is listed for this step.
3. L-Kynurenine => 3-Hydroxy-L-kynurenine. L-Kynurenine + Oxygen + NADPH + H+ <=> 3-Hydroxy-L-kynurenine + NADP+ + H2O (R01960, EC 1.14.13.9). Catalysed by kynurenine 3-monooxygenase: GMA17_09775.
4. 3-Hydroxy-L-kynurenine => 3-Hydroxyanthranilate. 3-Hydroxy-L-kynurenine + H2O <=> 3-Hydroxyanthranilate + L-Alanine (R02668, EC 3.7.1.3). Catalysed by kynureninase: kynU (GMA17_09770).
5. 3-Hydroxyanthranilate => 2-Amino-3-carboxymuconate semialdehyde. 3-Hydroxyanthranilate + Oxygen <=> 2-Amino-3-carboxymuconate semialdehyde (R02665, EC 1.13.11.6). Catalysed by 3-hydroxyanthranilate 3,4-dioxygenase: GMA17_09800.
6. 2-Amino-3-carboxymuconate semialdehyde => 2-Aminomuconate semialdehyde. 2-Amino-3-carboxymuconate semialdehyde <=> 2-Aminomuconate semialdehyde + CO2 (R04323, EC 4.1.1.45). Catalysed by aminocarboxymuconate-semialdehyde decarboxylase: GMA17_09805.
7. 2-Aminomuconate semialdehyde => 2-Aminomuconate. 2-Aminomuconate semialdehyde + NAD+ + H2O <=> 2-Aminomuconate + H+ + NADH (R03889, EC 1.2.1.32). Catalysed by aminomuconate-semialdehyde/2-hydroxymuconate-6-semialdehyde dehydrogenase: GMA17_09785.

Further reactions:
* 3-Hydroxyanthranilate => Cinnavalininate. 2 3-Hydroxyanthranilate + 4 Oxygen <=> Cinnavalininate + 2 Superoxide + 2 Hydrogen peroxide + 2 H+ (R02670, EC 1.11.1.6). Catalysed by catalase: GMA17_10900.
* Indole-3-acetaldehyde => Indole-3-acetate. Indole-3-acetaldehyde + NAD+ + H2O <=> Indole-3-acetate + NADH + H+ (R02678, EC 1.2.1.3). Catalysed by aldehyde dehydrogenase (NAD+): GMA17_14790.
* L-Formylkynurenine => Formylanthranilate. L-Formylkynurenine + H2O <=> Formylanthranilate + L-Alanine (R03936, EC 3.7.1.3). Catalysed by kynureninase: kynU.
* L-Kynurenine => Anthranilate. L-Kynurenine + H2O <=> Anthranilate + L-Alanine (R00987, EC 3.7.1.3). Catalysed by kynureninase: kynU.
* 2-Oxoadipate => Glutaryl-CoA. 2-Oxoadipate + CoA + NAD+ <=> Glutaryl-CoA + CO2 + NADH + H+ (R01933, EC 1.2.1.-). Catalysed by dihydrolipoyl dehydrogenase: lpdA (GMA17_03425), lpdA (GMA17_05550); 2-oxoglutarate dehydrogenase E2 component (dihydrolipoamide succinyltransferase): GMA17_08430, GMA17_09375, odhB (GMA17_14615).
* Glutaryl-CoA => Crotonoyl-CoA. Glutaryl-CoA + Electron-transferring flavoprotein <=> Crotonoyl-CoA + Reduced electron-transferring flavoprotein + CO2 (R02488, EC 1.3.8.6). Catalysed by glutaryl-CoA dehydrogenase: GMA17_11235.
* Acetoacetyl-CoA => Acetyl-CoA. 2 Acetyl-CoA <=> CoA + Acetoacetyl-CoA (R00238, EC 2.3.1.9). Catalysed by acetyl-CoA C-acetyltransferase: GMA17_03885.
* 2-Aminomuconate => gamma-Oxalocrotonate. 2-Aminomuconate + H2O <=> gamma-Oxalocrotonate + Ammonia (R03887, EC 3.5.99.5). Catalysed by 2-aminomuconate deaminase: GMA17_09780.
* 5-Hydroxyindoleacetaldehyde => 5-Hydroxyindoleacetate. 5-Hydroxyindoleacetaldehyde + NAD+ + H2O <=> 5-Hydroxyindoleacetate + H+ + NADH (R04903, EC 1.2.1.3). Catalysed by aldehyde dehydrogenase (NAD+): GMA17_14790.

This pathway is Tryptophan metabolism - Bizionia sp. M204.
KEGG pathway bia00380
Class: Metabolism > Amino acid metabolism
